Cell division > cytokinesis > cell-plate formation > alpha-AURORA kinase activator (TPXL2/3)
Manihot esculenta, MapMan bin assignment (MapMan store resource 540)

Identifier: 13.4.2.2
Parent bin: Cell division > cytokinesis > cell-plate formation

Genes assigned to this bin (2):
- LOC110631364 (protein TPX2)
- LOC110618208 (uncharacterized LOC110618208)
